# Lysine degradation - Achromobacter ruhlandii SCCH3:ACH 33-1365
KEGG pathway aruh00310
Organism: Achromobacter ruhlandii SCCH3:ACH 33-1365
The steps and any description are KEGG's general ones. This genome's genes are matched to them by orthology.
Only part of this genome's gene assignments is listed here.
Class: Metabolism > Amino acid metabolism

Reactions
* Glutaryl-CoA => Crotonoyl-CoA. Glutaryl-CoA + Electron-transferring flavoprotein <=> Crotonoyl-CoA + Reduced electron-transferring flavoprotein + CO2 (R02488, EC 1.3.8.6). Catalysed by glutaryl-CoA dehydrogenase: AruCF_3883.
* [Dihydrolipoyllysine-residue succinyltransferase] S-glutaryldihydrolipoyllysine => Glutaryl-CoA. Glutaryl-CoA + Enzyme N6-(dihydrolipoyl)lysine <=> CoA + [Dihydrolipoyllysine-residue succinyltransferase] S-glutaryldihydrolipoyllysine (R02571, EC 2.3.1.61). Catalysed by 2-oxoglutarate dehydrogenase E2 component (dihydrolipoamide succinyltransferase): sucB (AruCF_0893).
